nickel cofactor biosynthesis

Organism: Synechococcus sp. PCC 11901
Source: CyanoCyc_PCC11901 (gene list; steps from MetaCyc) (computationally predicted pathway/genome database)
The source copy stores no step order; order and directions below are inferred from shared metabolites.

Steps:
1. nicotinate adenine dinucleotide + hydrogen carbonate => pyridin-1-ium-3,5-dicarboxylate mononucleotide + AMP + 2 H+ (EC 2.5.1.143; RXN-19042)
2. ATP + pyridin-1-ium-3,5-dicarboxylate mononucleotide + H+ => diphosphate + 5-carboxy-1-(5-O-phospho-β-D-ribofuranosyl)pyridin-1-ium-3-carbonyl adenylate (RXN-19043)
3. a [LarE]-L-cysteine + 5-carboxy-1-(5-O-phospho-β-D-ribofuranosyl)pyridin-1-ium-3-carbonyl adenylate => a [LarE]-S-[5-carboxy-1-(5-O-phosphono-β-D-ribofuranosyl)pyridin-1-ium-3-carbonyl]-L-cysteine + AMP + H+ (RXN-19044)
4. a [LarE]-S-[5-carboxy-1-(5-O-phosphono-β-D-ribofuranosyl)pyridin-1-ium-3-carbonyl]-L-cysteine => a [LarE]-dehydroalanine + pyridin-1-ium-3-carboxylate-5-thiocarboxylate mononucleotide (RXN-19045)
5. ATP + pyridin-1-ium-3-carboxylate-5-thiocarboxylate mononucleotide + H+ => 1-(5-O-phospho-β-D-ribofuranosyl)-5-(sulfanylcarbonyl)pyridin-1-ium-3-carbonyl adenylate + diphosphate (RXN-19047)
6. a [LarE]-L-cysteine + 1-(5-O-phospho-β-D-ribofuranosyl)-5-(sulfanylcarbonyl)pyridin-1-ium-3-carbonyl adenylate => a [LarE]-S-[1-(5-O-phosphono-β-D-ribofuranosyl)-5-(sulfanylcarbonyl)pyridin-1-ium-3-carbonyl]-L-cysteine + AMP + H+ (RXN-19048)
7. a [LarE]-S-[1-(5-O-phosphono-β-D-ribofuranosyl)-5-(sulfanylcarbonyl)pyridin-1-ium-3-carbonyl]-L-cysteine => a [LarE]-dehydroalanine + pyridin-1-ium-3,5-bisthiocarboxylate mononucleotide (RXN-19049)
8. Ni2+ + pyridin-1-ium-3,5-bisthiocarboxylate mononucleotide => pyridin-1-ium-3-thioamide-5-thiocarboxylate mononucleotide Ni pincer complex + 2 H+ (EC 4.99.1.12; RXN-19051)

Genes (2): FEK30_RS12880, FEK30_RS06050

Identifier: PWY-7928
Synonyms: pyridinium-3-thioamide-5-thiocarboxylate mononucleotide Ni pincer complex biosynthesis; nickel pincer cofactor biosynthesis
Pathway class: Enzyme Cofactor Biosynthesis
Expected taxonomic range: Bacteria
